# Amino sugar and nucleotide sugar metabolism - Cronobacter turicensis
KEGG pathway ctu00520
Organism: Cronobacter turicensis (Prokaryotes > Bacteria > Enterobacteria > Cronobacter)
Genes are placed on KEGG's reference pathway by orthology. The organism may not use every step.
Class: Metabolism > Glycan biosynthesis and metabolism

[UDP-MurNAc biosynthesis, Fru-6P => UDP-MurNAc (module M00995, complete in this genome)]
(1) D-Fructose 6-phosphate => D-Glucosamine 6-phosphate. L-Glutamine + D-Fructose 6-phosphate <=> L-Glutamate + D-Glucosamine 6-phosphate (R00768, EC 2.6.1.16). Catalysed by glutamine---fructose-6-phosphate transaminase (isomerizing): glmS (CTU_00140).
(2) D-Glucosamine 6-phosphate <=> alpha-D-Glucosamine 1-phosphate. alpha-D-Glucosamine 1-phosphate <=> D-Glucosamine 6-phosphate (R02060, EC 5.4.2.10). Catalysed by phosphoglucosamine mutase: glmM (CTU_04050).
(3) alpha-D-Glucosamine 1-phosphate => N-Acetyl-alpha-D-glucosamine 1-phosphate. Acetyl-CoA + alpha-D-Glucosamine 1-phosphate <=> CoA + N-Acetyl-alpha-D-glucosamine 1-phosphate (R05332, EC 2.3.1.157). Catalysed by bifunctional UDP-N-acetylglucosamine pyrophosphorylase / glucosamine-1-phosphate N-acetyltransferase: glmU (CTU_00130).
(4) N-Acetyl-alpha-D-glucosamine 1-phosphate => UDP-N-acetyl-alpha-D-glucosamine. UTP + N-Acetyl-alpha-D-glucosamine 1-phosphate <=> Diphosphate + UDP-N-acetyl-alpha-D-glucosamine (R00416, EC 2.7.7.23). Catalysed by bifunctional UDP-N-acetylglucosamine pyrophosphorylase / glucosamine-1-phosphate N-acetyltransferase: glmU.
(5) UDP-N-acetyl-alpha-D-glucosamine => UDP-N-acetyl-3-(1-carboxyvinyl)-D-glucosamine. Phosphoenolpyruvate + UDP-N-acetyl-alpha-D-glucosamine <=> UDP-N-acetyl-3-(1-carboxyvinyl)-D-glucosamine + Orthophosphate (R00660, EC 2.5.1.7). Catalysed by UDP-N-acetylglucosamine 1-carboxyvinyltransferase: murA (CTU_03890).
(6) UDP-N-acetyl-3-(1-carboxyvinyl)-D-glucosamine => UDP-N-acetylmuramate. UDP-N-acetylmuramate + NAD+ <=> UDP-N-acetyl-3-(1-carboxyvinyl)-D-glucosamine + NADH + H+ (R03191, EC 1.3.1.98). Catalysed by UDP-N-acetylmuramate dehydrogenase: murB (CTU_02820). Alternatively: UDP-N-acetylmuramate + NADP+ <=> UDP-N-acetyl-3-(1-carboxyvinyl)-D-glucosamine + NADPH + H+ (R03192, EC 1.3.1.98). Catalysed by UDP-N-acetylmuramate dehydrogenase: murB.

[UDP-Glc biosynthesis, Glc => UDP-Glc (module M00549, complete in this genome)]
(1) alpha-D-Glucose => alpha-D-Glucose 6-phosphate. ATP + alpha-D-Glucose <=> ADP + alpha-D-Glucose 6-phosphate (R01786, EC 2.7.1.2). Catalysed by glucokinase: glk (CTU_29960).
(2) alpha-D-Glucose 6-phosphate <=> D-Glucose 1-phosphate. D-Glucose 1-phosphate <=> alpha-D-Glucose 6-phosphate (R00959, EC 5.4.2.2). Catalysed by phosphoglucomutase: pgm (CTU_13060).
(3) D-Glucose 1-phosphate <=> UDP-glucose. UTP + D-Glucose 1-phosphate <=> Diphosphate + UDP-glucose (R00289, EC 2.7.7.9). Catalysed by UTP--glucose-1-phosphate uridylyltransferase: galU (CTU_23890), galF (CTU_27390).

[GDP-Man biosynthesis, Fru-6P => GDP-Man (module M01000, complete in this genome)]
(1) D-Fructose 6-phosphate <=> D-Mannose 6-phosphate. D-Mannose 6-phosphate <=> D-Fructose 6-phosphate (R00772, EC 5.3.1.8). Catalysed by mannose-6-phosphate isomerase: manA (CTU_20190), CTU_22790.
(2) D-Mannose 6-phosphate <=> D-Mannose 1-phosphate (R01818, EC 5.4.2.8). Catalysed by phosphomannomutase: manB (CTU_27450).
(3) D-Mannose 1-phosphate <=> GDP-mannose. GTP + D-Mannose 1-phosphate <=> Diphosphate + GDP-mannose (R00885, EC 2.7.7.13). Catalysed by mannose-1-phosphate guanylyltransferase: manC1 (CTU_27460).

[UDP-Gal biosynthesis, Gal => UDP-Gal (module M00554, complete in this genome)]
(1) alpha-D-Galactose => alpha-D-Galactose 1-phosphate. ATP + alpha-D-Galactose <=> ADP + alpha-D-Galactose 1-phosphate (R01092, EC 2.7.1.6). Catalysed by galactokinase: galK (CTU_13570).
(2) alpha-D-Galactose 1-phosphate <=> UDP-alpha-D-galactose. UDP-glucose + alpha-D-Galactose 1-phosphate <=> D-Glucose 1-phosphate + UDP-alpha-D-galactose (R00955, EC 2.7.7.12). Catalysed by UDPglucose--hexose-1-phosphate uridylyltransferase: galT (CTU_13580).

[UDP-GlcA/GalA biosynthesis, UDP-Glc => UDP-GlcA => UDP-GalA (module M00999, complete in this genome)]
(1) UDP-glucose => UDP-glucuronate. UDP-glucose + H2O + 2 NAD+ <=> UDP-glucuronate + 2 NADH + 2 H+ (R00286, EC 1.1.1.22). Catalysed by UDPglucose 6-dehydrogenase: udg (CTU_23880).
(2) UDP-glucuronate <=> UDP-D-galacturonate (R01385, EC 5.1.3.6). Catalysed by UDP-glucuronate 4-epimerase: CTU_23870.

[Further reactions]
1,6-Anhydro-N-acetyl-beta-muramate => N-Acetylmuramic acid 6-phosphate. ATP + 1,6-Anhydro-N-acetyl-beta-muramate + H2O <=> ADP + N-Acetylmuramic acid 6-phosphate (R12755, EC 2.7.1.170). Catalysed by anhydro-N-acetylmuramic acid kinase: anmK (CTU_19940).
N-Acetyl-D-glucosamine => N-Acetyl-D-glucosamine 6-phosphate. ATP + N-Acetyl-D-glucosamine <=> ADP + N-Acetyl-D-glucosamine 6-phosphate (R01201, EC 2.7.1.59). Catalysed by N-acetylglucosamine kinase: nagK (CTU_16980).
UDP-glucose <=> UDP-alpha-D-galactose (R00291, EC 5.1.3.2). Catalysed by UDP-glucose 4-epimerase: galE (CTU_13590).
D-Glucosamine 6-phosphate => D-Fructose 6-phosphate. D-Glucosamine 6-phosphate + H2O <=> D-Fructose 6-phosphate + Ammonia (R00765, EC 3.5.99.6). Catalysed by glucosamine-6-phosphate deaminase: nagB (CTU_12920).
UDP-N-acetyl-alpha-D-glucosamine <=> UDP-N-acetyl-D-mannosamine (R00420, EC 5.1.3.14). Catalysed by UDP-N-acetylglucosamine 2-epimerase (non-hydrolysing): wecB (CTU_02220).
N-Acetyl-D-mannosamine 6-phosphate <=> N-Acetyl-D-glucosamine 6-phosphate. N-Acetyl-D-glucosamine 6-phosphate <=> N-Acetyl-D-mannosamine 6-phosphate (R02087, EC 5.1.3.9). Catalysed by N-acylglucosamine-6-phosphate 2-epimerase: nanE (CTU_33340).
N-Acetyl-D-glucosamine 6-phosphate => D-Glucosamine 6-phosphate. N-Acetyl-D-glucosamine 6-phosphate + H2O <=> D-Glucosamine 6-phosphate + Acetate (R02059, EC 3.5.1.25). Catalysed by N-acetylglucosamine-6-phosphate deacetylase: nagA (CTU_12910).
N-Acetyl-D-glucosamine => N-Acetyl-D-glucosamine 6-phosphate. Protein N(pi)-phospho-L-histidine + N-Acetyl-D-glucosamine <=> Protein histidine + N-Acetyl-D-glucosamine 6-phosphate (R05199, EC 2.7.1.193). Catalysed by sugar PTS system EIIA component: crr (CTU_30150); N-acetylglucosamine PTS system EIICBA or EIICB component: nagE (CTU_12940).
Chitobiose => N-Acetyl-D-glucosamine. Chitobiose + H2O <=> 2 N-Acetyl-D-glucosamine (R00022, EC 3.2.1.52). Catalysed by beta-N-acetylhexosaminidase: nagZ (CTU_16860); hexosaminidase: chb (CTU_12990).
N-Acetylmuramic acid 6-phosphate <=> N-Acetyl-D-glucosamine 6-phosphate. (R)-Lactate + N-Acetyl-D-glucosamine 6-phosphate <=> N-Acetylmuramic acid 6-phosphate + H2O (R08555, EC 4.2.1.126). Catalysed by N-acetylmuramic acid 6-phosphate etherase: murQ (CTU_31510).
N-Acetylmuramate => N-Acetylmuramic acid 6-phosphate. N-Acetylmuramate + Protein N(pi)-phospho-L-histidine <=> N-Acetylmuramic acid 6-phosphate + Protein histidine (R08559, EC 2.7.1.192). Catalysed by sugar PTS system EIIA component: crr.
alpha-D-Glucose 6-phosphate <=> beta-D-Fructose 6-phosphate (R02740, EC 5.3.1.9). Catalysed by glucose-6-phosphate isomerase: pgi (CTU_37890).
alpha-D-Glucose 6-phosphate <=> D-Fructose 6-phosphate (R13199, EC 5.3.1.9). Catalysed by glucose-6-phosphate isomerase: pgi.
D-Glucose 1-phosphate <=> ADP-glucose. ATP + D-Glucose 1-phosphate <=> Diphosphate + ADP-glucose (R00948, EC 2.7.7.27). Catalysed by glucose-1-phosphate adenylyltransferase: glgC (CTU_39390).
D-Glucose 1-phosphate => dTDP-glucose. dTTP + D-Glucose 1-phosphate <=> Diphosphate + dTDP-glucose (R02328, EC 2.7.7.24). Catalysed by glucose-1-phosphate thymidylyltransferase: rmlA2 (CTU_02250).
Arabinan => L-Arabinose. Arabinan + H2O <=> Arabinan + L-Arabinose (R01762, EC 3.2.1.55). Catalysed by alpha-L-arabinofuranosidase: abfA (CTU_20460).
D-Mannose => D-Mannose 6-phosphate. Protein N(pi)-phospho-L-histidine + D-Mannose <=> Protein histidine + D-Mannose 6-phosphate (R02630, EC 2.7.1.191). Catalysed by mannose PTS system EIIAB component: manX (CTU_25000); mannose PTS system EIIC component: manY (CTU_25010); mannose PTS system EIID component: manZ (CTU_25020).
D-Fructose => D-Fructose 6-phosphate. ATP + D-Fructose <=> ADP + D-Fructose 6-phosphate (R00760, EC 2.7.1.4). Catalysed by fructokinase: scrK (CTU_04490), mak (CTU_09710).
D-Glucose => alpha-D-Glucose 6-phosphate. Protein N(pi)-phospho-L-histidine + D-Glucose <=> Protein histidine + alpha-D-Glucose 6-phosphate (R02738, EC 2.7.1.199). Catalysed by sugar PTS system EIIA component: crr; glucose PTS system EIICB or EIICBA component: ptsG (CTU_16800); maltose/glucose PTS system EIICB component: malX (CTU_20150), CTU_31160, ptsG (CTU_33350); glucose PTS system EIICBA or EIICB component: ptsG (CTU_11130).

[Modules complete in this genome]
UDP-Glc biosynthesis, Glc => UDP-Glc (M00549)
UDP-Gal biosynthesis, Gal => UDP-Gal (M00554)
UDP-GlcNAc biosynthesis, prokaryotes, Fru-6P => UDP-GlcNAc (M00909)
UDP-MurNAc biosynthesis, Fru-6P => UDP-MurNAc (M00995)
UDP-GlcA/GalA biosynthesis, UDP-Glc => UDP-GlcA => UDP-GalA (M00999)
GDP-Man biosynthesis, Fru-6P => GDP-Man (M01000)
